Pyridoxine 5'-phosphate biosynthesis in Gilliamella apis

Class: Cofactor biosynthesis. Proteins placed by automatic annotation (unreviewed entries).

Sub-pathway: pyridoxine 5'-phosphate from D-erythrose 4-phosphate
Step 3 of 5: phosphoserine transaminase (EC 2.6.1.52). Genes: serC (DKK78_07055, A0A2V4DUA2)
  O-phospho-L-serine + 2-oxoglutarate = 3-phosphooxypyruvate + L-glutamate [RHEA:14329]
  4-(phosphooxy)-L-threonine + 2-oxoglutarate = (R)-3-hydroxy-2-oxo-4-phosphooxybutanoate + L-glutamate [RHEA:16573]
